Maf
Organism: Rattus norvegicus (translated from human by orthology)
Identifier: F1LSV1

Regulation collected from pathway and interaction resources:
1. Gsk3a (Glycogen synthase kinase-3 alpha) activates (majority of sources) or inhibits Maf [SIGNOR; PMID 18042454]
2. Gsk3b activates (majority of sources) or inhibits Maf [SIGNOR; PMID 18042454]
3. Hoxd12 inhibits Maf [SIGNOR; PMID 11036080]
4. Pax6 (Paired box protein Pax-6) activates Maf [SPIKE; PMID 12128206]
5. Prrx1 (Paired mesoderm homeobox protein 1) inhibits Maf [SIGNOR; PMID 11036080]
6. Tec activates Maf [RLIMS-P, SIGNOR; PMID 25993510]
7. Pax6 (Paired box protein Pax-6) induces transcription of Maf [ExTRI, GEREDB, Pavlidis2021; PMID 11222774, 14521912, 19223471, 21998302]
8. Maf induces transcription of Maf [ExTRI, Pavlidis2021; PMID 11222774, 11842109, 21998302]
9. A6HJ62 induces transcription of Maf [ExTRI, Pavlidis2021; PMID 21876034]
10. Batf (Basic leucine zipper transcriptional factor ATF-like) induces transcription of Maf [Pavlidis2021; PMID 26278622]
11. Fos (Protein c-Fos) induces transcription of Maf [DoRothEA-A, HTRI, HTRIdb, PAZAR, DoRothEA confidence A; PMID 21163924]
12. Foxp3 regulates transcription of Maf [HTRIdb; PMID 20554955]
13. Satb1 induces transcription of Maf [GEREDB, Pavlidis2021; PMID 17057718]
14. Stat5b induces transcription of Maf [Pavlidis2021; PMID 21876034]
15. Tp53 (Cellular tumor antigen p53) induces transcription of Maf [ExTRI, NTNU.Curated, PAZAR, DoRothEA confidence D; PMID 22827438]
16. Transcription factors without a cited paper, each regulates transcription of Maf: Gata3 [KEGG, PAZAR, DoRothEA confidence A]
17. Binding partners, no direction known: Ep300 [HPRD, Lit-BM-17; PMID 11943779]; Fos [BioGRID, HPRD, Lit-BM-17; PMID 21163924, 8108109, 23661758]; Maf [BioGRID, HINT, HPRD, IntAct, Lit-BM-17; PMID 12149651, 20102225, 12011435, 23661758]; Nfatc1 [Cui2007, Wang]; Sox9 [HPRD, Lit-BM-17, SPIKE; PMID 12381733]